Pathway: Metabolism of xenobiotics by cytochrome P450 - Haliotis cracherodii (black abalone)
KEGG pathway hcra00980
Organism: Haliotis cracherodii (black abalone) (Eukaryotes > Animals > other Protostomes > Mollusks)
Projected from a reference pathway through KEGG orthologs, so not all of it need apply to this organism.
Only part of this genome's gene assignments is listed here.
Class: Metabolism > Xenobiotics biodegradation and metabolism

Reactions
  (1R,2S)-Naphthalene 1,2-oxide => (1R)-Hydroxy-(2R)-glutathionyl-1,2-dihydronaphthalene. (1R,2S)-Naphthalene 1,2-oxide + Glutathione <=> (1R)-Hydroxy-(2R)-glutathionyl-1,2-dihydronaphthalene (R07002, EC 2.5.1.18). Catalysed by glutathione S-transferase kappa 1: 139477740.
  (1S,2R)-Naphthalene 1,2-oxide => (1R)-Glutathionyl-(2R)-hydroxy-1,2-dihydronaphthalene. (1S,2R)-Naphthalene 1,2-oxide + Glutathione <=> (1R)-Glutathionyl-(2R)-hydroxy-1,2-dihydronaphthalene (R07003, EC 2.5.1.18). Catalysed by glutathione S-transferase kappa 1: 139477740.
  (1S,2R)-Naphthalene 1,2-oxide => (1S)-Hydroxy-(2S)-glutathionyl-1,2-dihydronaphthalene. (1S,2R)-Naphthalene 1,2-oxide + Glutathione <=> (1S)-Hydroxy-(2S)-glutathionyl-1,2-dihydronaphthalene (R07004, EC 2.5.1.18). Catalysed by glutathione S-transferase kappa 1: 139477740.
  1-Nitronaphthalene-7,8-oxide => 1-Nitro-7-hydroxy-8-glutathionyl-7,8-dihydronaphthalene. 1-Nitronaphthalene-7,8-oxide + Glutathione <=> 1-Nitro-7-hydroxy-8-glutathionyl-7,8-dihydronaphthalene (R07023, EC 2.5.1.18). Catalysed by glutathione S-transferase kappa 1: 139477740.
  1-Nitronaphthalene-7,8-oxide => 1-Nitro-7-glutathionyl-8-hydroxy-7,8-dihydronaphthalene. 1-Nitronaphthalene-7,8-oxide + Glutathione <=> 1-Nitro-7-glutathionyl-8-hydroxy-7,8-dihydronaphthalene (R07024, EC 2.5.1.18). Catalysed by glutathione S-transferase kappa 1: 139477740.
  1-Nitronaphthalene-5,6-oxide => 1-Nitro-5-hydroxy-6-glutathionyl-5,6-dihydronaphthalene. 1-Nitronaphthalene-5,6-oxide + Glutathione <=> 1-Nitro-5-hydroxy-6-glutathionyl-5,6-dihydronaphthalene (R07025, EC 2.5.1.18). Catalysed by glutathione S-transferase kappa 1: 139477740.
  1-Nitronaphthalene-5,6-oxide => 1-Nitro-5-glutathionyl-6-hydroxy-5,6-dihydronaphthalene. 1-Nitronaphthalene-5,6-oxide + Glutathione <=> 1-Nitro-5-glutathionyl-6-hydroxy-5,6-dihydronaphthalene (R07026, EC 2.5.1.18). Catalysed by glutathione S-transferase kappa 1: 139477740.
  Bromobenzene-3,4-oxide => 3,4-Dihydro-3-hydroxy-4-S-glutathionyl bromobenzene. Bromobenzene-3,4-oxide + Glutathione <=> 3,4-Dihydro-3-hydroxy-4-S-glutathionyl bromobenzene (R07069, EC 2.5.1.18). Catalysed by glutathione S-transferase kappa 1: 139477740.
  Bromobenzene-2,3-oxide => 2,3-Dihydro-2-S-glutathionyl-3-hydroxy bromobenzene. Bromobenzene-2,3-oxide + Glutathione <=> 2,3-Dihydro-2-S-glutathionyl-3-hydroxy bromobenzene (R07070, EC 2.5.1.18). Catalysed by glutathione S-transferase kappa 1: 139477740.
  Benzo[a]pyrene-7,8-dihydrodiol => 7,8-Dihydro-7-hydroxy-8-S-glutathionyl-benzo[a]pyrene. Benzo[a]pyrene-7,8-dihydrodiol + Glutathione <=> 7,8-Dihydro-7-hydroxy-8-S-glutathionyl-benzo[a]pyrene + H2O (R07084, EC 2.5.1.18). Catalysed by glutathione S-transferase kappa 1: 139477740.
  Benzo[a]pyrene-4,5-oxide => 4,5-Dihydro-4-hydroxy-5-S-glutathionyl-benzo[a]pyrene. Benzo[a]pyrene-4,5-oxide + Glutathione <=> 4,5-Dihydro-4-hydroxy-5-S-glutathionyl-benzo[a]pyrene (R07083, EC 2.5.1.18). Catalysed by glutathione S-transferase kappa 1: 139477740.
  2,2-Dichloroacetaldehyde => S-(2,2-Dichloro-1-hydroxy)ethyl glutathione. 2,2-Dichloroacetaldehyde + Glutathione <=> S-(2,2-Dichloro-1-hydroxy)ethyl glutathione (R07091, EC 2.5.1.18). Catalysed by glutathione S-transferase kappa 1: 139477740.
  1,1-Dichloroethylene epoxide => 2-(S-Glutathionyl)acetyl chloride. 1,1-Dichloroethylene epoxide + Glutathione <=> 2-(S-Glutathionyl)acetyl chloride + Hydrochloric acid (R07092, EC 2.5.1.18). Catalysed by glutathione S-transferase kappa 1: 139477740.
  2-(S-Glutathionyl)acetyl chloride => 2-(S-Glutathionyl)acetyl glutathione. 2-(S-Glutathionyl)acetyl chloride + Glutathione <=> 2-(S-Glutathionyl)acetyl glutathione + Hydrochloric acid (R07094, EC 2.5.1.18). Catalysed by glutathione S-transferase kappa 1: 139477740.
  Chloroacetyl chloride => S-(2-Chloroacetyl)glutathione. Chloroacetyl chloride + Glutathione <=> S-(2-Chloroacetyl)glutathione + Hydrochloric acid (R07093, EC 2.5.1.18). Catalysed by glutathione S-transferase kappa 1: 139477740.
  Chloral hydrate => Trichloroacetate. Chloral hydrate + NAD+ <=> Trichloroacetate + NADH + H+ (R07104, EC 1.2.1.5). Catalysed by aldehyde dehydrogenase (NAD(P)+): 139462395.
  Chloral hydrate => Trichloroethanol. Chloral hydrate + NADH + H+ <=> Trichloroethanol + NAD+ + H2O (R07105, EC 1.1.1.1). Catalysed by S-(hydroxymethyl)glutathione dehydrogenase / alcohol dehydrogenase: 139468549.
  Trichloroethene => S-(1,2-Dichlorovinyl)glutathione. Trichloroethene + Glutathione <=> S-(1,2-Dichlorovinyl)glutathione + Hydrochloric acid (R07100, EC 2.5.1.18). Catalysed by glutathione S-transferase kappa 1: 139477740.
  2-Bromoacetaldehyde => S-(Formylmethyl)glutathione. 2-Bromoacetaldehyde + Glutathione <=> S-(Formylmethyl)glutathione + Hydrobromic acid (R07116, EC 2.5.1.18). Catalysed by glutathione S-transferase kappa 1: 139477740.
  1,2-Dibromoethane => Glutathione episulfonium ion. 1,2-Dibromoethane + Glutathione + H+ <=> Glutathione episulfonium ion + 2 Hydrobromic acid (R07113, EC 2.5.1.18). Catalysed by glutathione S-transferase kappa 1: 139477740.
  Aflatoxin B1-exo-8,9-epoxide => Aflatoxin B1exo-8,9-epoxide-GSH. Aflatoxin B1-exo-8,9-epoxide + Glutathione <=> Aflatoxin B1exo-8,9-epoxide-GSH (R09409, EC 2.5.1.18). Catalysed by glutathione S-transferase kappa 1: 139477740.
  4-(N-Nitrosomethylamino)-1-(3-pyridyl)-1-butanone => 4-(Methylnitrosamino)-1-(3-pyridyl)-1-butanol. 4-(N-Nitrosomethylamino)-1-(3-pyridyl)-1-butanone + NADPH + H+ <=> 4-(Methylnitrosamino)-1-(3-pyridyl)-1-butanol + NADP+ (R09420, EC 1.1.1.146). Catalysed by corticosteroid 11-beta-dehydrogenase isozyme 1: 139461030.
